Menaquinone biosynthesis in Helicobacter ganmani

Class: Quinol/quinone metabolism. Proteins placed by automatic annotation (unreviewed entries).

Sub-pathway: menaquinol from 1,4-dihydroxy-2-naphthoate
Step 2 of 2: demethylmenaquinone methyltransferase (EC 2.1.1.163). Genes: menG (CQA43_03440, A0A3D8IH42)
  a 2-demethylmenaquinol + S-adenosyl-L-methionine = a menaquinol + S-adenosyl-L-homocysteine + H(+) [RHEA:42640]

Not placed at a step:
Member: cyclic dehypoxanthinyl futalosine synthase (EC 1.21.98.1). Genes: mqnC (CQA43_04360, A0A3D8IE16)
  dehypoxanthine futalosine + S-adenosyl-L-methionine = cyclic dehypoxanthinylfutalosinate + 5'-deoxyadenosine + L-methionine + H(+) [RHEA:33083]
Member: 5,8-dihydroxy-2-naphthoate synthase (EC 4.1.99.29). Genes: mqnD (CQA43_06945, A0A3D8IAX8)
  cyclic dehypoxanthinylfutalosinate = 1,4-dihydroxy-6-naphthoate + dihydroxyacetone [RHEA:33087]
Member: chorismate dehydratase (EC 4.2.1.151). Genes: mqnA (CQA43_03525, A0A3D8IFK9)
  chorismate = 3-[(1-carboxyvinyl)-oxy]benzoate + H2O [RHEA:40051]
